L-lysine biosynthesis via AAA pathway in Actinia tenebrosa

Class: Amino-acid biosynthesis. Proteins placed by automatic annotation (unreviewed entries).

Sub-pathway: L-lysine from L-alpha-aminoadipate (fungal route)
Step 3 of 3: saccharopine dehydrogenase (NAD(+), L-lysine-forming) (EC 1.5.1.7). Genes: LOC116298760 (A0A6P8I3N0), LOC116300891 (A0A6P8IGB6)
  L-saccharopine + NAD(+) + H2O = L-lysine + 2-oxoglutarate + NADH + H(+) [RHEA:12440]
